Target: Cacnb2
Organism: Mus musculus (translated from human by orthology)
Identifier: Q8CC27
Protein name: Voltage-dependent L-type calcium channel subunit beta-2

Regulation collected from pathway and interaction resources:
Phosphorylation at Thr215 by Prkaca [KEA; PMID 10441130]
Phosphorylation at Ser510 by Prkaca [HPRD, KEA, SIGNOR, phosphoELM; PMID 10441130, 10567342]; Prkx [HPRD, phosphoELM]
Phosphorylation at Ser529 by Prkaca [SIGNOR; PMID 10441130]
Phosphorylation at Thr549 by Camk2d [SIGNOR; PMID 20194790]; Camk2d [PhosphoSite, SIGNOR; PMID 20194790]
Phosphorylation at Ser625 by Akt1 [PhosphoSite]